Organism: Paenirhodobacter enshiensis. Proteins placed by automatic annotation (unreviewed entries).

Sub-pathway: 1-deoxy-D-xylulose 5-phosphate from D-glyceraldehyde 3-phosphate and pyruvate
Step 1 of 1: 1-deoxy-D-xylulose-5-phosphate synthase (EC 2.2.1.7). Genes: dxs (CG50_12740, A0A086Y449)
  D-glyceraldehyde 3-phosphate + pyruvate + H(+) = 1-deoxy-D-xylulose 5-phosphate + CO2 [RHEA:12605]

Pathway: 1-deoxy-D-xylulose 5-phosphate biosynthesis (metabolic intermediate biosynthesis) in Paenirhodobacter enshiensis.
